EMBL GEMs Neisseria weaveri NCTC13585: Methionine Metabolism
Organism: Neisseria weaveri NCTC13585
21 reactions and 10 genes.
The model file names no subsystems; reactions are grouped by the subsystem or pathway that their identifiers have in BiGG, VMH, KEGG or MetaCyc, so a group may be only a fragment of its pathway.

1. Adenosylhomocysteinase (AHCi), EC 3.3.1.1
   S-Adenosyl-L-homocysteine + H2O <-> Adenosine + L-Homocysteine  (cytosol)

2. Methionine synthase (METS), EC 2.1.1.13
   5-Methyltetrahydrofolate + L-Homocysteine -> H+ + L-Methionine + 5,6,7,8-Tetrahydrofolate  (cytosol)
   Genes: WP_064130876.1

3. Methionine adenosyltransferase (METAT), EC 2.5.1.6
   ATP + H2O + L-Methionine -> S-Adenosyl-L-methionine + Phosphate + Diphosphate  (cytosol)
   Genes: WP_064130782.1

4. Methionine g lyase (METGL), EC 4.4.1.11
   H2O + L-Methionine -> 2-Oxobutanoate + Ammonium + Methanethiol  (cytosol)
   Genes: WP_004283800.1 or WP_064130470.1

5. Methionine oxidation (spontaneous) (METOX1s)
   Hydrogen peroxide + L-Methionine -> H2O + L-Methionine Sulfoxide  (cytosol)
   Genes: none (spontaneous)

6. L-methionine-S-oxide reductase (METSOXR1), EC 1.8.4.14
   L-Methionine Sulfoxide + Reduced thioredoxin -> H2O + L-Methionine + Oxidized thioredoxin  (cytosol)
   Genes: WP_004285575.1

7. Methionine oxidation 2 (spontaneous) (METOX2s)
   Hydrogen peroxide + L-Methionine -> H2O + L-methionine-R-sulfoxide  (cytosol)
   Genes: none (spontaneous)

8. L-methionine-R-sulfoxide reductase (METSOXR2), EC 1.8.4.14
   L-methionine-R-sulfoxide + Reduced thioredoxin -> H2O + L-Methionine + Oxidized thioredoxin  (cytosol)
   Genes: WP_004285575.1

9. METS (METS_1), EC 2.1.1.13
   5-Methyltetrahydrofolate + L-Homocysteine -> L-Methionine + 5,6,7,8-Tetrahydrofolate  (cytosol)
   Genes: WP_064130876.1

10. S-adenosylhomocysteine nucleosidase (AHCYSNS), EC 3.2.2.9
   S-Adenosyl-L-homocysteine + H2O -> Adenine + S-Ribosyl-L-homocysteine  (cytosol)
   Genes: WP_004285268.1

11. S-ribosylhomocysteine cleavage enzyme (RHCCE), EC 4.4.1.21
   S-Ribosyl-L-homocysteine -> 4,5-dihydroxy-2,3-pentanedione + L-Homocysteine  (cytosol)
   Genes: WP_064130877.1

12. 4,5-dihydroxy-2,3-pentanedione cyclization (spontaneous) (DHPTDCs)
   4,5-dihydroxy-2,3-pentanedione -> H2O + 4-hydroxy-5-methyl-3(2H)-furanone  (cytosol)
   Genes: none (spontaneous)

13. Homoserine O trans acetylase (HSERTA), EC 2.3.1.31
   Acetyl-CoA + L-Homoserine <-> CoA + O Acetyl L homoserine  (cytosol)
   Genes: WP_004283415.1 and WP_064130398.1

14. O acetylhomoserine  thiol  lyase (AHSERL2), EC 2.5.1.49
   Hydrogen sulfide + O Acetyl L homoserine -> Acetate + H+ + L-Homocysteine  (cytosol)
   Genes: WP_004283800.1 or WP_004285882.1

15. Metb1 (METB1), EC 2.5.1.48
   L-Cysteine + O Acetyl L homoserine -> Acetate + L-Cystathionine + H+  (cytosol)
   Genes: WP_004283800.1

16. Cystathionine g lyase (CYSTGL), EC 4.4.1.1
   L-Cystathionine + H2O -> 2-Oxobutanoate + L-Cysteine + Ammonium  (cytosol)
   Genes: WP_004283800.1

17. O-succinylhomoserine lyase (L-cysteine) (SHSL1), EC 2.5.1.48
   L-Cysteine + O-Succinyl-L-homoserine -> L-Cystathionine + H+ + Succinate  (cytosol)
   Genes: WP_004283800.1 or (WP_004283800.1 and WP_064130470.1)

18. Cystathionine b-lyase (CYSTL), EC 4.4.1.8
   L-Cystathionine + H2O -> L-Homocysteine + Ammonium + Pyruvate  (cytosol)
   Genes: WP_004283800.1

19. Homoserine O-succinyltransferase (HSST), EC 2.3.1.46
   L-Homoserine + Succinyl-CoA -> CoA + O-Succinyl-L-homoserine  (cytosol)

20. O-succinylhomoserine lyase (H2S) (SHSL2r), EC 2.5.1.48
   Hydrogen sulfide + O-Succinyl-L-homoserine -> H+ + L-Homocysteine + Succinate  (cytosol)
   Genes: WP_004283800.1

21. O succinylhomoserine lyase  elimination   reversible (SHSL4r), EC 4.2.99.9
   H2O + O-Succinyl-L-homoserine -> 2-Oxobutanoate + H+ + Ammonium + Succinate  (cytosol)
   Genes: WP_004283800.1 or (WP_004283800.1 and WP_064130470.1)

Genes: WP_004285268.1, WP_004283800.1, WP_004285882.1, WP_004283415.1, WP_064130398.1, WP_064130782.1, WP_064130470.1, WP_064130876.1, WP_004285575.1, WP_064130877.1